L-methionine biosynthesis via salvage pathway in Suillus luteus UH-Slu-Lm8-n1

Class: Amino-acid biosynthesis. Proteins placed by automatic annotation (unreviewed entries).

Sub-pathway: S-methyl-5-thio-alpha-D-ribose 1-phosphate from S-methyl-5'-thioadenosine (phosphorylase route)
Step 1 of 1: S-methyl-5'-thioadenosine phosphorylase (EC 2.4.2.28). Genes: CY34DRAFT_806600 (A0A0D0BC53)
  S-methyl-5'-thioadenosine + phosphate = 5-(methylsulfanyl)-alpha-D-ribose 1-phosphate + adenine [RHEA:11852]

Sub-pathway: L-methionine from S-methyl-5-thio-alpha-D-ribose 1-phosphate
Step 1 of 6: S-methyl-5-thioribose-1-phosphate isomerase (EC 5.3.1.23). Genes: MRI1 (CY34DRAFT_802242, A0A0D0AT19)
  5-(methylsulfanyl)-alpha-D-ribose 1-phosphate = 5-(methylsulfanyl)-D-ribulose 1-phosphate [RHEA:19989]
Step 2 of 6: methylthioribulose 1-phosphate dehydratase (EC 4.2.1.109). Genes: MDE1 (CY34DRAFT_803420, A0A0D0A1G8)
  5-(methylsulfanyl)-D-ribulose 1-phosphate = 5-methylsulfanyl-2,3-dioxopentyl phosphate + H2O [RHEA:15549]
Step 5 of 6: acireductone dioxygenase (Ni(2+)-requiring) (EC 1.13.11.53); acireductone dioxygenase (Fe(2+)-requiring) (EC 1.13.11.54). Genes: ADI1 (CY34DRAFT_813012, A0A0D0AQK4), ADI1 (CY34DRAFT_664292, A0A0D0B1W4), ADI1 (CY34DRAFT_91080, A0A0D0B3A7)
  1,2-dihydroxy-5-(methylsulfanyl)pent-1-en-3-one + O2 = 3-(methylsulfanyl)propanoate + CO + formate + 2 H(+) [RHEA:14161]
  1,2-dihydroxy-5-(methylsulfanyl)pent-1-en-3-one + O2 = 4-methylsulfanyl-2-oxobutanoate + formate + 2 H(+) [RHEA:24504]
